Amino acids and related molecules in Oligotropha carboxidovorans OM5
Subsystem of EMBL GEMs Oligotropha carboxidovorans OM5, a genome-scale metabolic model of Oligotropha carboxidovorans OM5. It holds 11 reactions and 8 genes.
The model file names no subsystems; reactions are grouped by the subsystem or pathway that their identifiers have in BiGG, VMH, KEGG or MetaCyc, so a group may be only a fragment of its pathway.

reaction | equation | compartment | EC | gene rule | PMID
Acetylornithine deacetylase | N2-Acetyl-L-ornithine + H2O => Acetate + L Ornithine | cytosol | 3.5.1.14, 3.5.1.16 | WP_012564485.1 | -
Ornithine carbamoyltransferase | Carbamoyl phosphate + L Ornithine <=> L-Citrulline + H+ + Phosphate | cytosol | 2.1.3.3 | WP_012561829.1 | -
Dihydroxy acid dehydratase  2 3 dihydroxy 3 methylpentanoate | (R)-2,3-Dihydroxy-3-methylpentanoate => H2O + R 2 Oxo 3 methylpentanoate | cytosol | - | WP_012563219.1 | -
Isoleucine dehydrogenase | H2O + L-Isoleucine + NAD+ <=> H+ + NADH + Ammonium + R 2 Oxo 3 methylpentanoate | cytosol | 1.4.1.20, 1.4.1.9 | - | -
Imidazoleglycerol phosphate dehydratase | D-erythro-1-(Imidazol-4-yl)glycerol 3-phosphate + H+ => H2O + 3-(Imidazol-4-yl)-2-oxopropyl phosphate | cytosol | 4.2.1.19 | WP_012561572.1 | -
Histidinol phosphate transaminase | L-Glutamate + 3-(Imidazol-4-yl)-2-oxopropyl phosphate => 2-Oxoglutarate + H+ + L-Histidinol phosphate | cytosol | 2.6.1.9 | WP_012561574.1 or WP_013913386.1 | -
Phosphoribosyl AMP cyclohydrolase | H+ + H2O + 1-(5-Phosphoribosyl)-AMP => 1-(5-Phosphoribosyl)-5-[(5-phosphoribosylamino)methylideneamino]imidazole-4-carboxamide | cytosol | 3.5.4.19 | WP_012562785.1 | -
5 deoxyribos 5 ylhomocysteinase | H2O + S-Ribosyl-L-homocysteine => L-Homocysteine + D-Ribose | cytosol | 4.4.1.21 | - | -
Sulfinoalanine decarboxylase | L-Cysteate => CO2 + Taurine | cytosol | 4.1.1.15, 4.1.1.29 | - | -
L methionine R oxide reductase  trdrd | Reduced thioredoxin + L methionine R oxide => H2O + L-Methionine + Oxidized thioredoxin | cytosol | - | WP_012562310.1 | -
L methionine R oxide  H2O2 | Hydrogen peroxide + L-Methionine => H2O + L methionine R oxide | cytosol | - | WP_012562310.1 | -